Xylene degradation in Tsukamurella sputi
Subsystem of 2591848.3 (emmamglass/ProbioticsAndWomensHealth), a genome-scale metabolic model of Tsukamurella sputi. It holds 10 reactions and 10 genes.
The model file names no subsystems; reactions are grouped by the subsystem or pathway that their identifiers have in BiGG, VMH, KEGG or MetaCyc, so a group may be only a fragment of its pathway.
The model names genes by KEGG entries, such as tsm:ASU32_06550. These are probably homologs, not this organism's own genes.

reaction | equation | compartment | EC | gene rule | PMID
rxn03603 | Toluate + NADPH + O2 + H+ -> 4-Methylcyclohexa-3,5-diene-1,2-cis-diol-1-carboxylic acid + NADP | cytosol | 1.14.12.- | tsm:ASU32_06550 or tsm:ASU32_06545 | -
rxn03728 | o-Toluate + NADH + O2 + H+ -> 1,2-Dihydroxy-6-methylcyclohexa-3,5-dienecarboxylate + NAD | cytosol | 1.14.12.- | tsm:ASU32_06550 or tsm:ASU32_06545 | -
benzoate 1,2-dioxygenase | NADH + O2 + H+ + Toluate -> 4-Methylcyclohexa-3,5-diene-1,2-cis-diol-1-carboxylic acid + NAD | cytosol | 1.14.12.- | tsm:ASU32_06550 or tsm:ASU32_06545 | -
benzoate 1,2-dioxygenase | m-toluate + NADH + O2 + H+ -> 1,2-Dihydroxy-3-methylcyclohexa-3,5-dienecarboxylate + NAD | cytosol | 1.14.12.- | tsm:ASU32_06550 or tsm:ASU32_06545 | -
4-Methylbenzyl alcohol:NAD+ oxidoreductase | 4-Tolylcarbinol + NAD <-> p-Tolualdehyde + NADH + H+ | cytosol | 1.1.1.90 | tsm:ASU32_12925 | -
rxn03650 | 2-Methylbenzyl alcohol + NAD <-> o-Tolualdehyde + NADH + H+ | cytosol | 1.1.1.90 | tsm:ASU32_12925 | -
Benzyl alcohol dehydrogenase | 3-methylbenzylalcohol + NAD <-> m-Tolualdehyde + NADH + H+ | cytosol | 1.1.1.90 | tsm:ASU32_12925 | -
4-Methylcatechol:oxygen 2,3-oxidoreductase(decyclizing) | 4-Methylcatechol + O2 -> 2-Hydroxy-5-methyl-cis,cis-muconic semialdehyde + H+ | cytosol | 1.13.11.2 | psni:NIBR502771_07005 or goq:ACH46_18260 | -
2-Hydroxy-5-methyl-cis,cis-muconic-semialdehyde formylhydrolase | 2-Hydroxy-5-methyl-cis,cis-muconic semialdehyde + H2O -> 2-Hydroxy-cis-hex-2,4-dienoate + Formate + H+ | cytosol | 3.7.1.9 | pat:Patl_0074 or hch:HCH_03715 or psee:FRP1_12950 or goq:ACH46_18245 or fla:SY85_23985 | -
3-Methylcatechol:oxygen 2,3-oxidoreductase(decyclizing) | 3-Methylcatechol + O2 -> 2-Hydroxy-6-oxo-hept-2,4-dienoate + H+ | cytosol | 1.13.11.2 | psni:NIBR502771_07005 or goq:ACH46_18260 | -